Organism: Elsinoe australis. Proteins placed by automatic annotation (unreviewed entries).

Member: 4-hydroxybenzoate polyprenyltransferase (EC 2.5.1.39). Genes: B9Z65_8821 (A0A2P7YEW0)
  an all-trans-polyprenyl diphosphate + 4-hydroxybenzoate = a 4-hydroxy-3-(all-trans-polyprenyl)benzoate + diphosphate [RHEA:44504]

Pathway: terpenoid biosynthesis (secondary metabolite biosynthesis) in Elsinoe australis.
